# Coenzyme metabolism > molybdenum cofactor biosynthesis > precursor Z biosynthesis

Organism: Brassica oleracea
Source: MapMan bin assignment (PLAZA 5.0)

Coenzyme metabolism > molybdenum cofactor biosynthesis > precursor Z biosynthesis > cyclic pyranopterin monophosphate synthase (CNX2) (1):
- BolC3t14483H

Coenzyme metabolism > molybdenum cofactor biosynthesis > precursor Z biosynthesis > accessory protein (CNX3) (1):
- BolC8t52877H

Identifier: 7.1.1
Parent bin: Coenzyme metabolism > molybdenum cofactor biosynthesis
Child terms with annotated genes: Coenzyme metabolism > molybdenum cofactor biosynthesis > precursor Z biosynthesis > cyclic pyranopterin monophosphate synthase (CNX2) (1); Coenzyme metabolism > molybdenum cofactor biosynthesis > precursor Z biosynthesis > accessory protein (CNX3) (1)
